MapMan bin: Multi-process regulation > phosphatidylinositol and inositol phosphate system > biosynthesis > inositol phosphate kinase activities > inositol pentakisphosphate kinase (IPK1)
Species: Magnolia biondii
Database: MapMan bin assignment (PLAZA 5.0)
Identifier: 27.5.1.5.1
Parent bin: Multi-process regulation > phosphatidylinositol and inositol phosphate system > biosynthesis > inositol phosphate kinase activities

Genes assigned to this bin (1):
- MBI10_g00770_MAGBIO
